Organism: Palleronia marisminoris. Proteins placed by automatic annotation (unreviewed entries).

Sub-pathway: dUMP from dCTP (dUTP route)
Step 2 of 2: dUTP diphosphatase (EC 3.6.1.23). Genes: dut (PAM7066_00941, A0A1Y5RUH8)
  dUTP + H2O = dUMP + diphosphate + H(+) [RHEA:10248]

Pathway: dUMP biosynthesis (pyrimidine metabolism) in Palleronia marisminoris.
